Galactose metabolism in Lactobacillus fuchuensis DSM 14340 JCM 11249
Subsystem of EMBL GEMs Lactobacillus fuchuensis DSM 14340 JCM 11249, a genome-scale metabolic model of Lactobacillus fuchuensis DSM 14340 JCM 11249. It holds 3 reactions and 2 genes.
The model file names no subsystems; reactions are grouped by the subsystem or pathway that their identifiers have in BiGG, VMH, KEGG or MetaCyc, so a group may be only a fragment of its pathway.

1. 6-phospho-beta-galactosidase
   H2O + Lactose-6-phosphate -> D-Glucose + D-Galactose 6-phosphate  (cytosol)
   Genes: WP_025083536.1

2. Galactose-6-phosphate isomerase
   D-Galactose 6-phosphate <-> D-Tagatose 6-phosphate  (cytosol)

3. Galactose 1 phosphate uridylyltransferase, EC 2.7.7.64
   Alpha-D-Galactose 1-phosphate + H+ + UTP <-> Diphosphate + UDPgalactose  (cytosol)
   Genes: galT

Genes: WP_025083536.1, galT